Pentose phosphate pathway in Nanosynbacter lyticus
Subsystem of 1476577.3 (emmamglass/ProbioticsAndWomensHealth), a genome-scale metabolic model of Nanosynbacter lyticus. It holds 8 reactions and 7 genes.
The model file names no subsystems; reactions are grouped by the subsystem or pathway that their identifiers have in BiGG, VMH, KEGG or MetaCyc, so a group may be only a fragment of its pathway.
Identifiers like snu:SPNA45_01674 are KEGG genes, often of other species, which seem to stand in for this genome's matching genes.

1. Phosphogluconate Dehydrogenase (Decarboxylating) (rxn38009_c), EC 1.1.1.351, 1.1.1.44
   6-Phospho-D-gluconate + NADP ⇌ NADPH + CO2 + D-Ribulose5-phosphate  (cytosol)
   Genes: snu:SPNA45_01674

2. 5-phosphoribose isomerase (rxn38284_c), EC 5.3.1.6
   ribose-5-phosphate ⇌ D-Ribulose5-phosphate  (cytosol)
   Genes: sox:TM7x_02445

3. Erythrose-4-Phosphate Epimerase (rxn28146_c), EC 5.1.3.1
   D-Ribulose5-phosphate ⇌ D-Xylulose5-phosphate  (cytosol)
   Genes: sox:TM7x_02440

4. Transketolase (rxn34273_c), EC 2.2.1.1
   D-Xylulose5-phosphate + alpha-D-Ribose 5-phosphate ⇌ Glyceraldehyde3-phosphate + Sedoheptulose7-phosphate  (cytosol)
   Genes: sox:TM7x_02435 or sox:TM7x_02430

5. D-Fructose 6-phosphate:D-glyceraldehyde-3-phosphate glycolaldehyde transferase (rxn27536_c), EC 2.2.1.1
   D-Xylulose5-phosphate + D-Erythrose4-phosphate ⇌ 6-O-phosphonato-beta-D-fructofuranose + Glyceraldehyde3-phosphate  (cytosol)
   Genes: sox:TM7x_02435 or sox:TM7x_02430

6. Phosphoglucomutase (rxn34262_c), EC 5.4.2.2, 5.4.2.7
   Ribose 1-phosphate ⇌ alpha-D-Ribose 5-phosphate  (cytosol)
   Genes: salx:SALLE_v1c03860

7. Ribokinase (rxn33469_c), EC 2.7.1.15
   D-Ribose + ATP ⇌ ADP + H+ + ribose-5-phosphate  (cytosol)
   Genes: sbe:RAAC3_TM7C01G0860

8. Deoxyribokinase (rxn01987_c), EC 2.7.1.15
   deoxyribose-5-phosphate + ADP + H+ ⇌ Thyminose + ATP  (cytosol)
   Genes: sbe:RAAC3_TM7C01G0860

Genes: sox:TM7x_02435, sox:TM7x_02430, sox:TM7x_02445, snu:SPNA45_01674, salx:SALLE_v1c03860, sbe:RAAC3_TM7C01G0860, sox:TM7x_02440